Pentose phosphate pathway - Polaribacter cellanae
KEGG pathway pcea00030
Organism: Polaribacter cellanae (Prokaryotes > Bacteria > Bacteroidota > Polaribacter)
Genes are placed on KEGG's reference pathway by orthology. The organism may not use every step.
Only part of this genome's gene assignments is listed here.
Class: Metabolism > Carbohydrate metabolism

The pentose phosphate pathway is a process of glucose turnover that produces NADPH as reducing equivalents and pentoses as essential parts of nucleotides. There are two different phases in the pathway. One is irreversible oxidative phase in which glucose-6P is converted to ribulose-5P by oxidative decarboxylation, and NADPH is generated. The other is reversible non-oxidative phase in which phosphorylated sugars are interconverted to generate xylulose-5P, ribulose-5P, and ribose-5P. Phosphoribosyl pyrophosphate (PRPP) formed from ribose-5P is an activated compound used in the biosynthesis of histidine and purine/pyrimidine nucleotides. This pathway map also shows the Entner-Doudoroff pathway where 6-P-gluconate is dehydrated and then cleaved into pyruvate and glyceraldehyde-3P.

Pentose phosphate pathway, non-oxidative phase, fructose-6P => ribose-5P (module M00007, complete in this genome):
Step 1: D-Fructose 6-phosphate + D-Glyceraldehyde 3-phosphate <=> D-Erythrose 4-phosphate + D-Xylulose 5-phosphate (R01067, EC 2.2.1.1). Catalysed by transketolase: J3359_02510, J3359_02860.
Step 2: D-Erythrose 4-phosphate + D-Fructose 6-phosphate <=> Sedoheptulose 7-phosphate + D-Glyceraldehyde 3-phosphate. Sedoheptulose 7-phosphate + D-Glyceraldehyde 3-phosphate <=> D-Erythrose 4-phosphate + D-Fructose 6-phosphate (R08575, EC 2.2.1.2). Catalysed by transaldolase: fsa (J3359_00775), fsa (J3359_04995).
Step 3: Sedoheptulose 7-phosphate + D-Glyceraldehyde 3-phosphate <=> D-Ribose 5-phosphate + D-Xylulose 5-phosphate (R01641, EC 2.2.1.1). Catalysed by transketolase: J3359_02510, J3359_02860.
Step 4: D-Xylulose 5-phosphate <=> D-Ribulose 5-phosphate. D-Ribulose 5-phosphate <=> D-Xylulose 5-phosphate (R01529, EC 5.1.3.1). Catalysed by ribulose-phosphate 3-epimerase: J3359_13940.
Step 5: D-Ribulose 5-phosphate <=> D-Ribose 5-phosphate. D-Ribose 5-phosphate <=> D-Ribulose 5-phosphate (R01056, EC 5.3.1.6). Catalysed by ribose 5-phosphate isomerase B: rpiB (J3359_10985).

Pentose phosphate pathway (Pentose phosphate cycle) (module M00004, partly present):
Step 1: beta-D-Glucose 6-phosphate => D-Glucono-1,5-lactone 6-phosphate. Reaction R02736 or R10907.
Step 2: D-Glucono-1,5-lactone 6-phosphate => 6-Phospho-D-gluconate. Reaction R02035.
Step 3: 6-Phospho-D-gluconate => D-Ribulose 5-phosphate. Reaction R01528 or R10221.
Step 4: D-Ribulose 5-phosphate <=> D-Xylulose 5-phosphate. Reaction R01529 (J3359_13940), as in step 4 of module M00007.
Step 5: From the product of step 3: D-Ribulose 5-phosphate <=> D-Ribose 5-phosphate. Reaction R01056 (rpiB), as in step 5 of module M00007.
Step 6: D-Ribose 5-phosphate + D-Xylulose 5-phosphate <=> Sedoheptulose 7-phosphate + D-Glyceraldehyde 3-phosphate. Reaction R01641 (J3359_02510, J3359_02860), as in step 3 of module M00007.
Step 7: Sedoheptulose 7-phosphate + D-Glyceraldehyde 3-phosphate <=> D-Erythrose 4-phosphate + D-Fructose 6-phosphate. Reaction R08575 (fsa), as in step 2 of module M00007.
Step 8: D-Erythrose 4-phosphate + D-Xylulose 5-phosphate <=> D-Fructose 6-phosphate + D-Glyceraldehyde 3-phosphate. Reaction R01067 (J3359_02510, J3359_02860), as in step 1 of module M00007.
Step 9: D-Fructose 6-phosphate <=> alpha-D-Glucose 6-phosphate. alpha-D-Glucose 6-phosphate <=> D-Fructose 6-phosphate (R13199, EC 5.3.1.9). Catalysed by glucose-6-phosphate isomerase: pgi (J3359_07910).
Step 10: alpha-D-Glucose 6-phosphate <=> beta-D-Glucose 6-phosphate (R02739, EC 5.3.1.9). Catalysed by glucose-6-phosphate isomerase: pgi.

Formaldehyde assimilation, ribulose monophosphate pathway (module M00345, partly present):
Step 1: D-Ribulose 5-phosphate + Formaldehyde <=> D-arabino-Hex-3-ulose 6-phosphate. Reaction R05338.
Step 2: D-arabino-Hex-3-ulose 6-phosphate <=> D-Fructose 6-phosphate. Reaction R05339.
Step 3: D-Fructose 6-phosphate => D-Fructose 1,6-bisphosphate. ATP + D-Fructose 6-phosphate <=> ADP + D-Fructose 1,6-bisphosphate (R00756, EC 2.7.1.11). Catalysed by 6-phosphofructokinase 1: pfkA (J3359_17850).
Step 4: D-Fructose 1,6-bisphosphate <=> D-Glyceraldehyde 3-phosphate. D-Fructose 1,6-bisphosphate <=> Glycerone phosphate + D-Glyceraldehyde 3-phosphate (R01068, EC 4.1.2.13). Catalysed by fructose-bisphosphate aldolase, class II: fbaA (J3359_13005).

Further reactions:
* D-Ribose 5-phosphate <=> 5-Phospho-alpha-D-ribose 1-diphosphate. ATP + D-Ribose 5-phosphate <=> AMP + 5-Phospho-alpha-D-ribose 1-diphosphate (R01049, EC 2.7.6.1). Catalysed by ribose-phosphate pyrophosphokinase: J3359_08205.
* D-Glyceraldehyde 3-phosphate => 3-Phospho-D-glycerate. D-Glyceraldehyde 3-phosphate + NADP+ + H2O <=> 3-Phospho-D-glycerate + NADPH + H+ (R01058, EC 1.2.1.9). Catalysed by glyceraldehyde-3-phosphate dehydrogenase (NADP+): J3359_12625.
* D-Fructose 1,6-bisphosphate => D-Fructose 6-phosphate. D-Fructose 1,6-bisphosphate + H2O <=> D-Fructose 6-phosphate + Orthophosphate (R00762, EC 3.1.3.11). Catalysed by fructose-1,6-bisphosphatase I: fbp (J3359_07110).
* alpha-D-Glucose 6-phosphate <=> beta-D-Fructose 6-phosphate (R02740, EC 5.3.1.9). Catalysed by glucose-6-phosphate isomerase: pgi.
* D-Ribose <=> D-Ribose 5-phosphate. ATP + D-Ribose <=> ADP + D-Ribose 5-phosphate (R01051, EC 2.7.1.15). Catalysed by ribokinase: rbsK (J3359_00745).
* alpha-D-Ribose 1-phosphate <=> D-Ribose 5-phosphate (R01057, EC 5.4.2.2). Catalysed by phosphoglucomutase: J3359_05025.
* 2-Deoxy-D-ribose 5-phosphate <=> D-Glyceraldehyde 3-phosphate. 2-Deoxy-D-ribose 5-phosphate <=> D-Glyceraldehyde 3-phosphate + Acetaldehyde (R01066, EC 4.1.2.4). Catalysed by deoxyribose-phosphate aldolase: deoC (J3359_12395).
* Deoxyribose <=> 2-Deoxy-D-ribose 5-phosphate. 2-Deoxy-D-ribose 5-phosphate + ADP <=> Deoxyribose + ATP (R02750, EC 2.7.1.15). Catalysed by ribokinase: rbsK.

Modules complete in this genome:
* PRPP biosynthesis, ribose-5P => PRPP (M00005)
* Pentose phosphate pathway, non-oxidative phase, fructose-6P => ribose-5P (M00007)
